AGORA2 Proteus mirabilis CYPM1: Glycine, serine, alanine, and threonine metabolism
Organism: Proteus mirabilis CYPM1
25 reactions and 27 genes.
Reactions are grouped by the subsystem they have in other AGORA2 strains.

reaction | equation | compartment | EC | gene rule | PMID
aspartate kinase, irreversible | L-aspartate + ATP → 4-Phospho-L-aspartate + ADP | cytoplasm | - | Proteus_mirabilis_CYPM1__.RAST.CDS.570 or Proteus_mirabilis_CYPM1__.RAST.CDS.99 or Proteus_mirabilis_CYPM1__.RAST.CDS.3133 | -
aspartate-semialdehyde dehydrogenase | L-Aspartate 4-semialdehyde + Nicotinamide adenine dinucleotide phosphate + hydrogenphosphate ⇌ 4-Phospho-L-aspartate + proton + Nicotinamide adenine dinucleotide phosphate - reduced | cytoplasm | 1.2.1.11 | Proteus_mirabilis_CYPM1__.RAST.CDS.11 | -
Choline sulfate sulfohydrolase | Choline sulfate + Water → Choline + proton + sulfate | cytoplasm | 3.1.6.6 | Proteus_mirabilis_CYPM1__.RAST.CDS.2592 | -
choline dehydrogenase | Choline + Nicotinamide adenine dinucleotide → betaine aldehyde + proton + Nicotinamide adenine dinucleotide - reduced | cytoplasm | 1.1.1.-, 1.1.1.1 | Proteus_mirabilis_CYPM1__.RAST.CDS.1922 | -
betaine-aldehyde dehydrogenase | betaine aldehyde + Water + Nicotinamide adenine dinucleotide → glycine betaine + 2 proton + Nicotinamide adenine dinucleotide - reduced | cytoplasm | 1.2.1.8 | Proteus_mirabilis_CYPM1__.RAST.CDS.1923 | -
betaine-aldehyde dehydrogenase | betaine aldehyde + Water + Nicotinamide adenine dinucleotide phosphate → glycine betaine + 2 proton + Nicotinamide adenine dinucleotide phosphate - reduced | cytoplasm | 1.2.1.8 | Proteus_mirabilis_CYPM1__.RAST.CDS.1923 | -
glycerate dehydrogenase | proton + 3-hydroxypyruvate + Nicotinamide adenine dinucleotide - reduced ⇌ D-glycerate + Nicotinamide adenine dinucleotide | cytoplasm | 1.1.1.29 | Proteus_mirabilis_CYPM1__.RAST.CDS.2448 or Proteus_mirabilis_CYPM1__.RAST.CDS.1552 | -
Glycerate dehydrogenase (NADP) | proton + 3-hydroxypyruvate + Nicotinamide adenine dinucleotide phosphate - reduced ⇌ D-glycerate + Nicotinamide adenine dinucleotide phosphate | cytoplasm | 1.1.1.79, 1.1.1.81 | Proteus_mirabilis_CYPM1__.RAST.CDS.1552 or Proteus_mirabilis_CYPM1__.RAST.CDS.2448 | -
homoserine dehydrogenase (NADH) | L-homoserine + Nicotinamide adenine dinucleotide ⇌ L-Aspartate 4-semialdehyde + proton + Nicotinamide adenine dinucleotide - reduced | cytoplasm | 1.1.1.3 | Proteus_mirabilis_CYPM1__.RAST.CDS.570 or Proteus_mirabilis_CYPM1__.RAST.CDS.99 | -
homoserine dehydrogenase (NADPH) | L-homoserine + Nicotinamide adenine dinucleotide phosphate ⇌ L-Aspartate 4-semialdehyde + proton + Nicotinamide adenine dinucleotide phosphate - reduced | cytoplasm | 1.1.1.3 | Proteus_mirabilis_CYPM1__.RAST.CDS.99 or Proteus_mirabilis_CYPM1__.RAST.CDS.570 | -
homoserine kinase | ATP + L-homoserine → ADP + proton + O-phosphonato-L-homoserine(2-) | cytoplasm | 2.7.1.39 | Proteus_mirabilis_CYPM1__.RAST.CDS.571 | -
Threonine Synthase | Water + O-phosphonato-L-homoserine(2-) → hydrogenphosphate + L-threonine | cytoplasm | 4.2.3.1 | Proteus_mirabilis_CYPM1__.RAST.CDS.572 | -
Threonine aldolase | L-threonine → Acetaldehyde + Glycine | cytoplasm | - | Proteus_mirabilis_CYPM1__.RAST.CDS.1731 | -
glycine-cleavage complex | Glycine + proton + Lipoylprotein → S-Aminomethyldihydrolipoylprotein + Carbon dioxide | cytoplasm | 1.4.4.2 | Proteus_mirabilis_CYPM1__.RAST.CDS.2478 | -
glycine cleavage complex | S-Aminomethyldihydrolipoylprotein + 5,6,7,8-Tetrahydrofolate → Dihydrolipolprotein + 5,10-Methylenetetrahydrofolate + Ammonium | cytoplasm | 2.1.2.10 | Proteus_mirabilis_CYPM1__.RAST.CDS.2480 and Proteus_mirabilis_CYPM1__.RAST.CDS.2479 | -
glycine-cleavage complex | Dihydrolipolprotein + Nicotinamide adenine dinucleotide → proton + Lipoylprotein + Nicotinamide adenine dinucleotide - reduced | cytoplasm | 1.8.1.4 | (Proteus_mirabilis_CYPM1__.RAST.CDS.2478 and Proteus_mirabilis_CYPM1__.RAST.CDS.2479) or (unknown gene and Proteus_mirabilis_CYPM1__.RAST.CDS.2479 and unknown gene) | -
Glycine Hydroxymethyltransferase, Reversible | L-serine + 5,6,7,8-Tetrahydrofolate ⇌ Glycine + Water + 5,10-Methylenetetrahydrofolate | cytoplasm | 2.1.2.1 | Proteus_mirabilis_CYPM1__.RAST.CDS.2366 | -
glycine C-acetyltransferase irreversible | Acetyl-CoA + Glycine → L-2-amino-3-oxobutanoic acid + Coenzyme A | cytoplasm | - | Proteus_mirabilis_CYPM1__.RAST.CDS.49 | -
L-threonine dehydrogenase | Nicotinamide adenine dinucleotide + L-threonine → L-2-amino-3-oxobutanoic acid + proton + Nicotinamide adenine dinucleotide - reduced | cytoplasm | 1.1.1.103 | Proteus_mirabilis_CYPM1__.RAST.CDS.50 | -
L-Threonine Deaminase | L-threonine → 2-Oxobutanoate + Ammonium | cytoplasm | 4.3.1.19 | Proteus_mirabilis_CYPM1__.RAST.CDS.179 | -
3-Phospho-D-glycerateNAD+ 2-oxidoreductase | 3-Phospho-D-glycerate + Nicotinamide adenine dinucleotide ⇌ 3-phosphonatooxypyruvate(3-) + proton + Nicotinamide adenine dinucleotide - reduced | cytoplasm | 1.1.1.95 | Proteus_mirabilis_CYPM1__.RAST.CDS.2493 | -
Phosphoserine Transaminase | 3-phosphonatooxypyruvate(3-) + L-glutamate → 2-Oxoglutarate + O-Phospho-L-serine | cytoplasm | 2.6.1.52 | Proteus_mirabilis_CYPM1__.RAST.CDS.1214 | -
Phosphoserine Phosphatase (L-Serine) | Water + O-Phospho-L-serine → hydrogenphosphate + L-serine | cytoplasm | 3.1.3.3 | Proteus_mirabilis_CYPM1__.RAST.CDS.2959 or Proteus_mirabilis_CYPM1__.RAST.CDS.2899 or Proteus_mirabilis_CYPM1__.RAST.CDS.3156 | -
sarcosine oxidase | Water + O2 + Sarcosine → formaldehyde + Glycine + Hydrogen peroxide | cytoplasm | 1.5.3.1 | unknown gene and (Proteus_mirabilis_CYPM1__.RAST.CDS.2616 or Proteus_mirabilis_CYPM1__.RAST.CDS.3212) | -
d_Serine deaminase | D-serine → Ammonium + Pyruvate | cytoplasm | 4.3.1.18 | Proteus_mirabilis_CYPM1__.RAST.CDS.755 | -

Genes: Proteus_mirabilis_CYPM1__.RAST.CDS.11, Proteus_mirabilis_CYPM1__.RAST.CDS.570, Proteus_mirabilis_CYPM1__.RAST.CDS.99, Proteus_mirabilis_CYPM1__.RAST.CDS.3133, Proteus_mirabilis_CYPM1__.RAST.CDS.1923, Proteus_mirabilis_CYPM1__.RAST.CDS.1922, Proteus_mirabilis_CYPM1__.RAST.CDS.2592, Proteus_mirabilis_CYPM1__.RAST.CDS.2478, Proteus_mirabilis_CYPM1__.RAST.CDS.2480, Proteus_mirabilis_CYPM1__.RAST.CDS.2479, Proteus_mirabilis_CYPM1__.RAST.CDS.2366, Proteus_mirabilis_CYPM1__.RAST.CDS.49, Proteus_mirabilis_CYPM1__.RAST.CDS.2448, Proteus_mirabilis_CYPM1__.RAST.CDS.1552, Proteus_mirabilis_CYPM1__.RAST.CDS.571, Proteus_mirabilis_CYPM1__.RAST.CDS.2493, Proteus_mirabilis_CYPM1__.RAST.CDS.1214, Proteus_mirabilis_CYPM1__.RAST.CDS.2959, Proteus_mirabilis_CYPM1__.RAST.CDS.2899, Proteus_mirabilis_CYPM1__.RAST.CDS.3156, Proteus_mirabilis_CYPM1__.RAST.CDS.2616, Proteus_mirabilis_CYPM1__.RAST.CDS.3212, Proteus_mirabilis_CYPM1__.RAST.CDS.755, Proteus_mirabilis_CYPM1__.RAST.CDS.1731, Proteus_mirabilis_CYPM1__.RAST.CDS.50, Proteus_mirabilis_CYPM1__.RAST.CDS.179, Proteus_mirabilis_CYPM1__.RAST.CDS.572